N(7)-methylguanine-tRNA biosynthesis in Ophiostoma piceae UAMH 11346

Class: tRNA modification. Proteins placed by automatic annotation (unreviewed entries).

Member: tRNA (guanine(46)-N(7))-methyltransferase (EC 2.1.1.33). Genes: TRM8 (F503_01985, S3BS66)
  guanosine(46) in tRNA + S-adenosyl-L-methionine = N(7)-methylguanosine(46) in tRNA + S-adenosyl-L-homocysteine [RHEA:42708]
Other members. Genes: F503_02494 (S3C3K6)
